PTGES3: predicted functional interactions
Reactome functional interaction network. Organism: Homo sapiens.

- PTGES3 has a predicted functional interaction (classifier score) with AHSA1 (0.92), CALR (0.92), CDC37 (0.89), HSP90AB2P (0.97), HSP90AB3P (0.97), HSP90AB4P (0.97), HSP90B1 (0.92), PRKACG (0.89), TTC4 (0.89), USP36 (0.89), YWHAE (0.90).